Organism: Homo sapiens
Evidence: text mining, prediction, high-throughput screens or automatic expansion of pathway diagrams; not curated as such by hand

Text-mined or predicted regulation:
- E2F4 (Transcription factor E2F4) regulates transcription of [this gene product] [HTRIdb, PAZAR, DoRothEA confidence D; PMID 17531812]
- Transcription factors without a cited paper, each regulates transcription of [this gene product]: CEBPA, ETS1, FOXP1, TFAP2C [PAZAR, DoRothEA confidence D]; NRF1 [ReMap, DoRothEA confidence D]; PAX5, SIX5 [ENCODE-proximal]

Target: TXNDC9
Identifier: O14530
Protein name: Thioredoxin domain-containing protein 9